Citric Acid Cycle in Pedobacter steynii DX4
Subsystem of EMBL GEMs Pedobacter steynii DX4, a genome-scale metabolic model of Pedobacter steynii DX4. It holds 10 reactions and 13 genes.
The model file names no subsystems; reactions are grouped by the subsystem or pathway that their identifiers have in BiGG, VMH, KEGG or MetaCyc, so a group may be only a fragment of its pathway.

1. Oxoglutarate dehydrogenase (dihydrolipoamide S-succinyltransferase) (AKGDb), EC 2.3.1.61
   CoA + S Succinyldihydrolipoamide => Succinyl-CoA + Dihydrolipoamide  (cytosol)
   Genes: WP_069378738.1 or WP_069382069.1

2. Succinyl-CoA synthetase (ADP-forming) (SUCOAS), EC 6.2.1.5
   ATP + CoA + Succinate <=> ADP + Phosphate + Succinyl-CoA  (cytosol)
   Genes: WP_069379697.1 and WP_069380313.1

3. Fumarase (FUM), EC 4.2.1.2
   Fumarate + H2O <=> L-Malate  (cytosol)
   Genes: WP_069379288.1

4. Malate dehydrogenase (MDH), EC 1.1.1.37
   L-Malate + NAD+ <=> H+ + NADH + Oxaloacetate  (cytosol)
   Genes: WP_069378908.1 or WP_069379819.1

5. Citrate synthase (CS), EC 2.3.3.3
   Acetyl-CoA + H2O + Oxaloacetate => Citrate + CoA + H+  (cytosol)
   Genes: WP_069381968.1

6. Aconitase (ACONT), EC 4.2.1.3
   Citrate <=> Isocitrate  (cytosol)
   Genes: WP_069379670.1

7. Isocitrate dehydrogenase (NADP) (ICDHyr), EC 1.1.1.42
   Isocitrate + NADP+ <=> 2-Oxoglutarate + CO2 + NADPH  (cytosol)
   Genes: WP_069379733.1

8. 2-Oxogluterate dehydrogenase (AKGDH), EC 2.3.1.61
   2-Oxoglutarate + CoA + NAD+ => CO2 + NADH + Succinyl-CoA  (cytosol)
   Genes: WP_069378737.1 and WP_069378738.1 and WP_069378742.1

9. Malate dehydrogenase (ubiquinone 8 as acceptor) (MDH2)
   L-Malate + Ubiquinone-8 => Oxaloacetate + Ubiquinol-8  (cytosol)
   Genes: WP_069380954.1

10. Malate dehydrogenase (menaquinone 8 as acceptor) (MDH3)
   L-Malate + Menaquinone 8 => Menaquinol 8 + Oxaloacetate  (cytosol)
   Genes: WP_069380954.1

Genes: WP_069379670.1, WP_069378738.1, WP_069382069.1, WP_069378737.1, WP_069378742.1, WP_069381968.1, WP_069379288.1, WP_069379733.1, WP_069378908.1, WP_069379819.1, WP_069380954.1, WP_069379697.1, WP_069380313.1